Ergothioneine biosynthesis in Saccharopolyspora shandongensis

Class: Amino-acid biosynthesis. Proteins placed by automatic annotation (unreviewed entries).

Member: glutamate--cysteine ligase (EC 6.3.2.2). Genes: egtA (SAMN05216215_10326, A0A1H3LQ42)
  L-cysteine + L-glutamate + ATP = gamma-L-glutamyl-L-cysteine + ADP + phosphate + H(+) [RHEA:13285]
Member: L-histidine N(alpha)-methyltransferase (EC 2.1.1.44). Genes: egtD (SAMN05216215_10323, A0A1H3LPW0)
  L-histidine + 3 S-adenosyl-L-methionine = hercynine + 3 S-adenosyl-L-homocysteine + 3 H(+) [RHEA:38471]
Member: gamma-glutamyl hercynylcysteine S-oxide synthase (EC 1.14.99.50). Genes: egtB (SAMN05216215_10325, A0A1H3LRB1)
  gamma-L-glutamyl-L-cysteine + hercynine + O2 = gamma-L-glutamyl-hercynylcysteine S-oxide + H2O [RHEA:42672]
Member: gamma-glutamyl hercynylcysteine S-oxide hydrolase (EC 3.5.1.118). Genes: egtC (SAMN05216215_10324, A0A1H3LPY9)
  gamma-L-glutamyl-hercynylcysteine S-oxide + H2O = S-(hercyn-2-yl)-L-cysteine S-oxide + L-glutamate [RHEA:42684]
